Organism: Halococcus hamelinensis 100A6. Proteins placed by automatic annotation (unreviewed entries).

Member: geranylgeranylglycerol-phosphate geranylgeranyltransferase (EC 2.5.1.42). Genes: ubiA (C447_16199, M0LQG0)
  sn-3-O-(geranylgeranyl)glycerol 1-phosphate + (2E,6E,10E)-geranylgeranyl diphosphate = 2,3-bis-O-(geranylgeranyl)-sn-glycerol 1-phosphate + diphosphate [RHEA:18109]
Member: sn-glycerol-1-phosphate dehydrogenase (EC 1.1.1.261). Genes: egsA (C447_05672, M0M5R2)
  sn-glycerol 1-phosphate + NADP(+) = dihydroxyacetone phosphate + NADPH + H(+) [RHEA:21416]
  sn-glycerol 1-phosphate + NAD(+) = dihydroxyacetone phosphate + NADH + H(+) [RHEA:21412]
Member: phosphoglycerol geranylgeranyltransferase (EC 2.5.1.41). Genes: C447_14886 (M0LTT6)
  sn-glycerol 1-phosphate + (2E,6E,10E)-geranylgeranyl diphosphate = sn-3-O-(geranylgeranyl)glycerol 1-phosphate + diphosphate [RHEA:23404]
Member: CDP-2,3-bis-(O-geranylgeranyl)-sn-glycerol synthase (EC 2.7.7.67). Genes: carS (C447_03811, M0M7N6)
  2,3-bis-O-(geranylgeranyl)-sn-glycerol 1-phosphate + CTP + H(+) = CDP-2,3-bis-O-(geranylgeranyl)-sn-glycerol + diphosphate [RHEA:25690]

Pathway: glycerophospholipid metabolism (membrane lipid metabolism) in Halococcus hamelinensis 100A6.
